L-ascorbate biosynthesis in Microbispora cellulosiformans

Class: Cofactor biosynthesis. Proteins placed by automatic annotation (unreviewed entries).

Other members. Genes: F5972_06265 (A0A5J5KA71)
